7-cyano-7-deazaguanine biosynthesis in Pelistega indica

Class: Purine metabolism. Proteins placed by automatic annotation (unreviewed entries).

Member: 6-carboxytetrahydropterin synthase (EC 4.1.2.50). Genes: V757_10265 (V8FWS3)
  7,8-dihydroneopterin 3'-triphosphate + H2O = 6-carboxy-5,6,7,8-tetrahydropterin + triphosphate + acetaldehyde + 2 H(+) [RHEA:27966]
Member: 7-carboxy-7-deazaguanine synthase (EC 4.3.99.3). Genes: queE (V757_10260, V8FVY5)
  6-carboxy-5,6,7,8-tetrahydropterin + H(+) = 7-carboxy-7-carbaguanine + NH4(+) [RHEA:27974]
Member: 7-cyano-7-deazaguanine synthase (EC 6.3.4.20). Genes: queC (V757_10270, V8FY06)
  7-carboxy-7-carbaguanine + NH4(+) + 2 ATP = 7-cyano-7-carbaguanine + 2 AMP + 2 diphosphate + 2 H(+) [RHEA:27982]
